Glycolysis in Ophiobolus disseminans

Class: Carbohydrate degradation. Proteins placed by automatic annotation (unreviewed entries).

Sub-pathway: D-glyceraldehyde 3-phosphate and glycerone phosphate from D-glucose
Step 1 of 4: hexokinase (EC 2.7.1.1). Genes: CC86DRAFT_373496 (A0A6A6ZKN7)
  a D-hexose + ATP = a D-hexose 6-phosphate + ADP + H(+) [RHEA:22740]
  D-fructose + ATP = D-fructose 6-phosphate + ADP + H(+) [RHEA:16125]
Step 2 of 4: glucose-6-phosphate isomerase (EC 5.3.1.9). Genes: pgi (CC86DRAFT_326807, A0A6A6ZTT2)
  alpha-D-glucose 6-phosphate = beta-D-fructose 6-phosphate [RHEA:11816]
Step 3 of 4: 6-phosphofructokinase (EC 2.7.1.11). Genes: CC86DRAFT_288313 (A0A6A7A4X1)
  beta-D-fructose 6-phosphate + ATP = beta-D-fructose 1,6-bisphosphate + ADP + H(+) [RHEA:16109]
Step 4 of 4: fructose-bisphosphate aldolase (EC 4.1.2.13). Genes: CC86DRAFT_372469 (A0A6A6ZT82), CC86DRAFT_407481 (A0A6A6ZX26), CC86DRAFT_404480 (A0A6A7A7B0)
  beta-D-fructose 1,6-bisphosphate = D-glyceraldehyde 3-phosphate + dihydroxyacetone phosphate [RHEA:14729]

Sub-pathway: D-glyceraldehyde 3-phosphate from glycerone phosphate
Step 1 of 1: triose-phosphate isomerase (EC 5.3.1.1). Genes: CC86DRAFT_56283 (A0A6A6ZUR6), CC86DRAFT_370586 (A0A6A6ZX48)
  D-glyceraldehyde 3-phosphate = dihydroxyacetone phosphate [RHEA:18585]

Sub-pathway: pyruvate from D-glyceraldehyde 3-phosphate
Step 1 of 5: glyceraldehyde-3-phosphate dehydrogenase (phosphorylating) (EC 1.2.1.12); glyceraldehyde-3-phosphate dehydrogenase (NAD(P)(+)) (phosphorylating) (EC 1.2.1.59). Genes: CC86DRAFT_406680 (A0A6A7A0U4)
  D-glyceraldehyde 3-phosphate + phosphate + NAD(+) = (2R)-3-phospho-glyceroyl phosphate + NADH + H(+) [RHEA:10300]
Step 3 of 5: phosphoglycerate mutase (2,3-diphosphoglycerate-dependent) (EC 5.4.2.11); phosphoglycerate mutase (2,3-diphosphoglycerate-independent) (EC 5.4.2.12). Genes: CC86DRAFT_445298 (A0A6A7A1S4)
  (2R)-2-phosphoglycerate = (2R)-3-phosphoglycerate [RHEA:15901]
Step 4 of 5: phosphopyruvate hydratase (EC 4.2.1.11). Genes: CC86DRAFT_85441 (A0A6A7AHI5)
  (2R)-2-phosphoglycerate = phosphoenolpyruvate + H2O [RHEA:10164]
Step 5 of 5: pyruvate kinase (EC 2.7.1.40). Genes: CC86DRAFT_384691 (A0A6A6ZSL9)
  pyruvate + ATP = phosphoenolpyruvate + ADP + H(+) [RHEA:18157]

Not placed at a step:
Other members. Genes: CC86DRAFT_368611 (A0A6A7A4Y3), CC86DRAFT_345871 (A0A6A7A7I7), CC86DRAFT_367653 (A0A6A7A8U5)
